Folate biosynthesis - Corynebacterium geronticis
KEGG pathway cgk00790
Organism: Corynebacterium geronticis (Prokaryotes > Bacteria > Actinomycetota > Corynebacterium)
Projected from a reference pathway through KEGG orthologs, so not all of it need apply to this organism.
Class: Metabolism > Metabolism of cofactors and vitamins

## Tetrahydrofolate biosynthesis, GTP => THF (module M00126, complete in this genome)
1) GTP => Formamidopyrimidine nucleoside triphosphate. GTP + H2O <=> Formamidopyrimidine nucleoside triphosphate (R00428, EC 3.5.4.16). Catalysed by GTP cyclohydrolase IA: folE (CGERO_01600).
2) Formamidopyrimidine nucleoside triphosphate => 2,5-Diaminopyrimidine nucleoside triphosphate. Formamidopyrimidine nucleoside triphosphate + H2O <=> 2,5-Diaminopyrimidine nucleoside triphosphate + Formate (R05046, EC 3.5.4.16). Catalysed by GTP cyclohydrolase IA: folE.
3) 2,5-Diaminopyrimidine nucleoside triphosphate <=> 2,5-Diamino-6-(5'-triphosphoryl-3',4'-trihydroxy-2'-oxopentyl)-amino-4-oxopyrimidine (R05048, EC 3.5.4.16). Catalysed by GTP cyclohydrolase IA: folE.
4) 2,5-Diamino-6-(5'-triphosphoryl-3',4'-trihydroxy-2'-oxopentyl)-amino-4-oxopyrimidine => 7,8-Dihydroneopterin 3'-triphosphate. 7,8-Dihydroneopterin 3'-triphosphate + H2O <=> 2,5-Diamino-6-(5'-triphosphoryl-3',4'-trihydroxy-2'-oxopentyl)-amino-4-oxopyrimidine (R04639, EC 3.5.4.16). Catalysed by GTP cyclohydrolase IA: folE.
5) 7,8-Dihydroneopterin 3'-triphosphate => Dihydroneopterin phosphate. Reaction R04638. No gene is listed for this step.
6) Dihydroneopterin phosphate => 7,8-Dihydroneopterin. Reaction R04621. No gene is listed for this step.
* Alternative to steps 5-6: 7,8-Dihydroneopterin 3'-triphosphate => 7,8-Dihydroneopterin. 7,8-Dihydroneopterin 3'-triphosphate + 3 H2O <=> 7,8-Dihydroneopterin + 3 Orthophosphate (R04620, EC 3.1.3.1). Catalysed by alkaline phosphatase D: pld (CGERO_01360).
7) 7,8-Dihydroneopterin => 6-(Hydroxymethyl)-7,8-dihydropterin. 7,8-Dihydroneopterin <=> Glycolaldehyde + 6-(Hydroxymethyl)-7,8-dihydropterin (R03504, EC 4.1.2.25). Catalysed by 7,8-dihydroneopterin aldolase/epimerase/oxygenase: folB (CGERO_01610).
8) 6-(Hydroxymethyl)-7,8-dihydropterin => 6-Hydroxymethyl-7,8-dihydropterin diphosphate. ATP + 6-(Hydroxymethyl)-7,8-dihydropterin <=> AMP + 6-Hydroxymethyl-7,8-dihydropterin diphosphate (R03503, EC 2.7.6.3). Catalysed by 2-amino-4-hydroxy-6-hydroxymethyldihydropteridine diphosphokinase: folK (CGERO_01615).
9) From the product of step 7: 6-(Hydroxymethyl)-7,8-dihydropterin => Dihydropteroate. 6-(Hydroxymethyl)-7,8-dihydropterin + 4-Aminobenzoate <=> Dihydropteroate + H2O (R03066, EC 2.5.1.15). Catalysed by dihydropteroate synthase: folP1 (CGERO_01605).
10) From the product of step 8: 6-Hydroxymethyl-7,8-dihydropterin diphosphate => Dihydropteroate. 6-Hydroxymethyl-7,8-dihydropterin diphosphate + 4-Aminobenzoate <=> Diphosphate + Dihydropteroate (R03067, EC 2.5.1.15). Catalysed by dihydropteroate synthase: folP1.
11) Dihydropteroate => Dihydrofolate. ATP + Dihydropteroate + L-Glutamate <=> ADP + Orthophosphate + Dihydrofolate (R02237, EC 6.3.2.12, 6.3.2.17). Catalysed by dihydrofolate synthase / folylpolyglutamate synthase: fgs (CGERO_08265).
12) Dihydrofolate <=> Tetrahydrofolate. Tetrahydrofolate + NAD+ <=> Dihydrofolate + NADH + H+ (R00936, EC 1.5.1.3). Catalysed by dihydrofolate reductase: folA (CGERO_03355). Alternatively: Tetrahydrofolate + NADP+ <=> Dihydrofolate + NADPH + H+ (R00939, EC 1.5.1.3). Catalysed by dihydrofolate reductase: folA.

## Further reactions
* GTP => 2,5-Diamino-6-(5-phospho-D-ribosylamino)pyrimidin-4(3H)-one. GTP + 4 H2O <=> Formate + 2,5-Diamino-6-(5-phospho-D-ribosylamino)pyrimidin-4(3H)-one + 2 Orthophosphate (R00425, EC 3.5.4.25). Catalysed by 3,4-dihydroxy 2-butanone 4-phosphate synthase / GTP cyclohydrolase II: ribBA (CGERO_05935).
* GTP => (8S)-3',8-Cyclo-7,8-dihydroguanosine 5'-triphosphate. GTP + S-Adenosyl-L-methionine + Reduced acceptor <=> (8S)-3',8-Cyclo-7,8-dihydroguanosine 5'-triphosphate + 5'-Deoxyadenosine + L-Methionine + Acceptor (R09394, EC 4.1.99.22). Catalysed by GTP 3',8-cyclase: moaA (CGERO_04575).
* (8S)-3',8-Cyclo-7,8-dihydroguanosine 5'-triphosphate => Precursor Z. (8S)-3',8-Cyclo-7,8-dihydroguanosine 5'-triphosphate + H2O <=> Precursor Z + Diphosphate (R11372, EC 4.6.1.17). Catalysed by cyclic pyranopterin monophosphate synthase: moaC2 (CGERO_04565).
* Adenylated molybdopterin => Molybdoenzyme molybdenum cofactor. Adenylated molybdopterin + Molybdate <=> Molybdoenzyme molybdenum cofactor + AMP + H2O (R09735, EC 2.10.1.1). Catalysed by molybdopterin molybdotransferase: moeA1 (CGERO_03555), moeA2 (CGERO_04570).
* 7,8-Dihydroneopterin => 7,8-Dihydroxanthopterin. 7,8-Dihydroneopterin + Oxygen <=> 7,8-Dihydroxanthopterin + Formate + Glycolaldehyde (R11037, EC 1.13.11.81). Catalysed by 7,8-dihydroneopterin aldolase/epimerase/oxygenase: folB.
* 7,8-Dihydroneopterin <=> 7,8-Dihydromonapterin (R11073, EC 5.1.99.8). Catalysed by 7,8-dihydroneopterin aldolase/epimerase/oxygenase: folB.
* Dihydrofolate <=> Folate. Dihydrofolate + NAD+ <=> Folate + NADH + H+ (R02235, EC 1.5.1.3). Catalysed by dihydrofolate reductase: folA.
* Folate => Tetrahydrofolate. Tetrahydrofolate + 2 NAD+ <=> Folate + 2 NADH + 2 H+ (R00937, EC 1.5.1.3). Catalysed by dihydrofolate reductase: folA.
* Tetrahydrofolate <=> THF-L-glutamate. ATP + Tetrahydrofolate + L-Glutamate <=> ADP + Orthophosphate + THF-L-glutamate (R00942, EC 6.3.2.17). Catalysed by dihydrofolate synthase / folylpolyglutamate synthase: fgs.
* Folate => Tetrahydrofolate. Tetrahydrofolate + 2 NADP+ <=> Folate + 2 NADPH + 2 H+ (R00940, EC 1.5.1.3). Catalysed by dihydrofolate reductase: folA.
* Dihydrofolate <=> Folate. Dihydrofolate + NADP+ <=> Folate + NADPH + H+ (R02236, EC 1.5.1.3). Catalysed by dihydrofolate reductase: folA.
* 7,8-Dihydrobiopterin => Tetrahydrobiopterin. Tetrahydrobiopterin + NADP+ <=> 7,8-Dihydrobiopterin + NADPH + H+ (R11765, EC 1.5.1.3). Catalysed by dihydrofolate reductase: folA.
* Molybdoenzyme molybdenum cofactor => Guanylyl molybdenum cofactor. Molybdoenzyme molybdenum cofactor + GTP <=> Guanylyl molybdenum cofactor + Diphosphate (R11581, EC 2.7.7.77). Catalysed by molybdenum cofactor guanylyltransferase: CGERO_04560.
* Chorismate => 4-Amino-4-deoxychorismate. Chorismate + L-Glutamine <=> 4-Amino-4-deoxychorismate + L-Glutamate (R01716, EC 2.6.1.85). Catalysed by para-aminobenzoate synthetase: pabB (CGERO_10305).
* 4-Amino-4-deoxychorismate => 4-Aminobenzoate. 4-Amino-4-deoxychorismate <=> 4-Aminobenzoate + Pyruvate (R05553, EC 4.1.3.38). Catalysed by 4-amino-4-deoxychorismate lyase: dat (CGERO_02040).
* THF-polyglutamate <=> THF-polyglutamate. ATP + THF-polyglutamate(n) + L-Glutamate <=> ADP + Orthophosphate + THF-polyglutamate(n+1) (R04241, EC 6.3.2.17). Catalysed by dihydrofolate synthase / folylpolyglutamate synthase: fgs.

## Modules complete in this genome
* Tetrahydrofolate biosynthesis, GTP => THF (M00126)
